Galactose metabolism in Piedraia hortae CBS 480.64

Class: Carbohydrate metabolism. Proteins placed by automatic annotation (unreviewed entries).

Member: galactokinase (EC 2.7.1.6). Genes: K470DRAFT_240484 (A0A6A7CAQ1)
  alpha-D-galactose + ATP = alpha-D-galactose 1-phosphate + ADP + H(+) [RHEA:13553]
Member: UDP-glucose--hexose-1-phosphate uridylyltransferase (EC 2.7.7.12). Genes: K470DRAFT_254152 (A0A6A7CAH3)
  alpha-D-galactose 1-phosphate + UDP-alpha-D-glucose = alpha-D-glucose 1-phosphate + UDP-alpha-D-galactose [RHEA:13989]
Member: UDP-glucose 4-epimerase (EC 5.1.3.2). Genes: K470DRAFT_258756 (A0A6A7BYH2)
  UDP-alpha-D-glucose = UDP-alpha-D-galactose [RHEA:22168]
